Menaquinone biosynthesis in Mesorhizobium sangaii

Class: Quinol/quinone metabolism. Proteins placed by automatic annotation (unreviewed entries).

Sub-pathway: menaquinol from 1,4-dihydroxy-2-naphthoate
Step 2 of 2: demethylmenaquinone methyltransferase (EC 2.1.1.163); 2-methoxy-6-polyprenyl-1,4-benzoquinol methylase (EC 2.1.1.201). Genes: ubiE (HNQ71_005937, A0A841PH69)
  a 2-demethylmenaquinol + S-adenosyl-L-methionine = a menaquinol + S-adenosyl-L-homocysteine + H(+) [RHEA:42640]
  a 2-methoxy-6-(all-trans-polyprenyl)benzene-1,4-diol + S-adenosyl-L-methionine = a 5-methoxy-2-methyl-3-(all-trans-polyprenyl)benzene-1,4-diol + S-adenosyl-L-homocysteine + H(+) [RHEA:28286]
